MapMan bin: Protein homeostasis > proteolysis > serine-type peptidase activities > S9-class plastidial glutamyl peptidase (CGEP)
Species: Sorghum bicolor
Database: MapMan bin assignment (PLAZA 5.0)
Identifier: 19.4.2.10
Parent bin: Protein homeostasis > proteolysis > serine-type peptidase activities

Genes assigned to this bin (1):
- LOC8081079 (probable glutamyl endopeptidase, chloroplastic)
